Pathway: One carbon pool by folate - Plutella xylostella (diamondback moth)
KEGG pathway pxy00670
Organism: Plutella xylostella (diamondback moth) (Eukaryotes > Animals > Insects > Lepidoptera)
Derived from the reference map by orthology, which does not show that the pathway is active here.
Class: Metabolism > Metabolism of cofactors and vitamins

C1-unit interconversion, eukaryotes (module M00141, complete in this genome):
(1) Tetrahydrofolate <=> 5,10-Methylenetetrahydrofolate. 5,10-Methylenetetrahydrofolate + Glycine + H2O <=> Tetrahydrofolate + L-Serine (R00945, EC 2.1.2.1). Catalysed by glycine hydroxymethyltransferase: Shmt (105381763).
(2) 5,10-Methylenetetrahydrofolate <=> 5,10-Methenyltetrahydrofolate. 5,10-Methylenetetrahydrofolate + NADP+ <=> 5,10-Methenyltetrahydrofolate + NADPH (R01220, EC 1.5.1.5). Catalysed by methylenetetrahydrofolate dehydrogenase (NADP+) / methenyltetrahydrofolate cyclohydrolase / formyltetrahydrofolate synthetase: pug (105382326). Alternatively: 5,10-Methylenetetrahydrofolate + NAD+ <=> 5,10-Methenyltetrahydrofolate + NADH (R01218, EC 1.5.1.15). Catalysed by methylenetetrahydrofolate dehydrogenase(NAD+) / 5,10-methenyltetrahydrofolate cyclohydrolase: Nmdmc (105393725).
(3) 5,10-Methenyltetrahydrofolate <=> 10-Formyltetrahydrofolate. 5,10-Methenyltetrahydrofolate + H2O <=> 10-Formyltetrahydrofolate + H+ (R01655, EC 3.5.4.9). Catalysed by methylenetetrahydrofolate dehydrogenase (NADP+) / methenyltetrahydrofolate cyclohydrolase / formyltetrahydrofolate synthetase: pug; methylenetetrahydrofolate dehydrogenase(NAD+) / 5,10-methenyltetrahydrofolate cyclohydrolase: Nmdmc.
(4) 10-Formyltetrahydrofolate <=> Tetrahydrofolate. Tetrahydrofolate + Formate + ATP <=> ADP + Orthophosphate + 10-Formyltetrahydrofolate (R00943, EC 6.3.4.3). Catalysed by methylenetetrahydrofolate dehydrogenase (NADP+) / methenyltetrahydrofolate cyclohydrolase / formyltetrahydrofolate synthetase: pug.

Further reactions:
Tetrahydrofolate <=> 5,10-Methylenetetrahydrofolate. [Protein]-S8-aminomethyldihydrolipoyllysine + Tetrahydrofolate <=> Dihydrolipoylprotein + 5,10-Methylenetetrahydrofolate + Ammonia (R04125, EC 2.1.2.10). Catalysed by glycine cleavage system T protein (aminomethyltransferase): LOC105393177 (105393177).
5,10-Methylenetetrahydrofolate => 5-Methyltetrahydrofolate. 5-Methyltetrahydrofolate + NADP+ <=> 5,10-Methylenetetrahydrofolate + NADPH + H+ (R01224, EC 1.5.1.53). Catalysed by methylenetetrahydrofolate reductase (NADPH): 105388246.
5,10-Methylenetetrahydrofolate <=> Dihydrofolate. dUMP + 5,10-Methylenetetrahydrofolate <=> Dihydrofolate + dTMP (R02101, EC 2.1.1.45). Catalysed by thymidylate synthase: Tyms (105387191).
Dihydrofolate <=> Tetrahydrofolate. Tetrahydrofolate + NAD+ <=> Dihydrofolate + NADH + H+ (R00936, EC 1.5.1.3). Catalysed by dihydrofolate reductase: Dhfr (105381301).
Dihydrofolate <=> Tetrahydrofolate. Tetrahydrofolate + NADP+ <=> Dihydrofolate + NADPH + H+ (R00939, EC 1.5.1.3). Catalysed by dihydrofolate reductase: Dhfr.
5,10-Methenyltetrahydrofolate => Folinic acid. Folinic acid <=> 5,10-Methenyltetrahydrofolate + H2O (R02300, EC 2.1.2.10). Catalysed by glycine cleavage system T protein (aminomethyltransferase): LOC105393177.
Folinic acid => 5,10-Methenyltetrahydrofolate. ATP + Folinic acid + H+ <=> ADP + Orthophosphate + 5,10-Methenyltetrahydrofolate (R02301, EC 6.3.3.2). Catalysed by 5-formyltetrahydrofolate cyclo-ligase: 105384685, Mthfs (105392008).
5,10-Methenyltetrahydrofolate => Tetrahydrofolate. 5'-Phosphoribosylglycinamide + 5,10-Methenyltetrahydrofolate + H2O <=> 5'-Phosphoribosyl-N-formylglycinamide + Tetrahydrofolate (R04326, EC 2.1.2.2). Catalysed by phosphoribosylamine--glycine ligase / phosphoribosylglycinamide formyltransferase / phosphoribosylformylglycinamidine cyclo-ligase: Gart (105384475).
10-Formyltetrahydrofolate => Tetrahydrofolate. 10-Formyltetrahydrofolate + NADP+ + H2O <=> Tetrahydrofolate + CO2 + NADPH + H+ (R00941, EC 1.5.1.6). Catalysed by formyltetrahydrofolate dehydrogenase: LOC105393550 (105393550).
10-Formyltetrahydrofolate => Tetrahydrofolate. L-Methionyl-tRNA + 10-Formyltetrahydrofolate <=> Tetrahydrofolate + N-Formylmethionyl-tRNA (R03940, EC 2.1.2.9). Catalysed by methionyl-tRNA formyltransferase: 105387923.
10-Formyltetrahydrofolate <=> Tetrahydrofolate. 10-Formyltetrahydrofolate + 5'-Phosphoribosylglycinamide <=> Tetrahydrofolate + 5'-Phosphoribosyl-N-formylglycinamide (R04325, EC 2.1.2.2). Catalysed by phosphoribosylamine--glycine ligase / phosphoribosylglycinamide formyltransferase / phosphoribosylformylglycinamidine cyclo-ligase: Gart.
10-Formyltetrahydrofolate <=> Tetrahydrofolate. 10-Formyltetrahydrofolate + 1-(5'-Phosphoribosyl)-5-amino-4-imidazolecarboxamide <=> Tetrahydrofolate + 1-(5'-Phosphoribosyl)-5-formamido-4-imidazolecarboxamide (R04560, EC 2.1.2.3). Catalysed by phosphoribosylaminoimidazolecarboxamide formyltransferase / IMP cyclohydrolase: 105391885.
Folate => Tetrahydrofolate. Tetrahydrofolate + 2 NAD+ <=> Folate + 2 NADH + 2 H+ (R00937, EC 1.5.1.3). Catalysed by dihydrofolate reductase: Dhfr.
Folate => Tetrahydrofolate. Tetrahydrofolate + 2 NADP+ <=> Folate + 2 NADPH + 2 H+ (R00940, EC 1.5.1.3). Catalysed by dihydrofolate reductase: Dhfr.
Folate <=> Dihydrofolate. Dihydrofolate + NAD+ <=> Folate + NADH + H+ (R02235, EC 1.5.1.3). Catalysed by dihydrofolate reductase: Dhfr.
Folate <=> Dihydrofolate. Dihydrofolate + NADP+ <=> Folate + NADPH + H+ (R02236, EC 1.5.1.3). Catalysed by dihydrofolate reductase: Dhfr.

Modules complete in this genome:
Methionine degradation (M00035)
C1-unit interconversion, eukaryotes (M00141)
Cysteine biosynthesis, homocysteine + serine => cysteine (M00338)
Glycine cleavage system (M00621)
